Coenzyme metabolism > iron-sulfur cluster assembly machinery > plastidial SUF system > transfer phase
Lotus japonicus, MapMan bin assignment (MapMan store resource 543)

Identifier: 7.11.1.2
Parent bin: Coenzyme metabolism > iron-sulfur cluster assembly machinery > plastidial SUF system
Child terms with annotated genes: Coenzyme metabolism > iron-sulfur cluster assembly machinery > plastidial SUF system > transfer phase > scaffold protein (SUF-A) (1); Coenzyme metabolism > iron-sulfur cluster assembly machinery > plastidial SUF system > transfer phase > scaffold protein (NFU1/2/3) (2); Coenzyme metabolism > iron-sulfur cluster assembly machinery > plastidial SUF system > transfer phase > scaffold protein (HCF101) (1); Coenzyme metabolism > iron-sulfur cluster assembly machinery > plastidial SUF system > transfer phase > assembly factor (COG0354p/IBA57.2) (1)

Coenzyme metabolism > iron-sulfur cluster assembly machinery > plastidial SUF system > transfer phase > scaffold protein (SUF-A) (1):
- lotjagi4g1v0404000_lc

Coenzyme metabolism > iron-sulfur cluster assembly machinery > plastidial SUF system > transfer phase > scaffold protein (NFU1/2/3) (2):
lotjagi1g1v0757300, lotjagi6g1v0240400

Coenzyme metabolism > iron-sulfur cluster assembly machinery > plastidial SUF system > transfer phase > scaffold protein (HCF101) (1):
lotjagi2g1v0212500

Coenzyme metabolism > iron-sulfur cluster assembly machinery > plastidial SUF system > transfer phase > assembly factor (COG0354p/IBA57.2) (1):
- lotjagi4g1v0388400
